Pantothenate and CoA biosynthesis - Thermothielavioides terrestris
KEGG pathway ttt00770
Organism: Thermothielavioides terrestris (Eukaryotes > Fungi > Ascomycetes > Sordariomycetes)
Genes are placed on KEGG's reference pathway by orthology. The organism may not use every step.
Class: Metabolism > Metabolism of cofactors and vitamins

## Coenzyme A biosynthesis, pantothenate => CoA (module M00120, partly present)
1) Pantothenate => D-4'-Phosphopantothenate. ATP + Pantothenate <=> ADP + D-4'-Phosphopantothenate (R03018, EC 2.7.1.33). Catalysed by type II pantothenate kinase: THITE_2076519.
2) D-4'-Phosphopantothenate => (R)-4'-Phosphopantothenoyl-L-cysteine. ATP + D-4'-Phosphopantothenate + L-Cysteine <=> AMP + Diphosphate + (R)-4'-Phosphopantothenoyl-L-cysteine (R04230, EC 6.3.2.51). Catalysed by phosphopantothenate---cysteine ligase (ATP): THITE_2111714.
3) (R)-4'-Phosphopantothenoyl-L-cysteine => Pantetheine 4'-phosphate. (R)-4'-Phosphopantothenoyl-L-cysteine <=> Pantetheine 4'-phosphate + CO2 (R03269, EC 4.1.1.36). Catalysed by phosphopantothenoylcysteine decarboxylase: THITE_2108817.
4) Pantetheine 4'-phosphate <=> Dephospho-CoA. Reaction R03035. No gene is listed for this step.
5) Dephospho-CoA => CoA. ATP + Dephospho-CoA <=> ADP + CoA (R00130, EC 2.7.1.24). Catalysed by dephospho-CoA kinase: THITE_2080210.

## Pantothenate biosynthesis, valine/L-aspartate => pantothenate (module M00119, partly present)
1) L-Valine <=> 3-Methyl-2-oxobutanoic acid. L-Valine + 2-Oxoglutarate <=> 3-Methyl-2-oxobutanoic acid + L-Glutamate (R01214, EC 2.6.1.42). Catalysed by branched-chain amino acid aminotransferase: THITE_162912, THITE_2110191, THITE_2122287.
2) 3-Methyl-2-oxobutanoic acid => 2-Dehydropantoate. 5,10-Methylenetetrahydrofolate + 3-Methyl-2-oxobutanoic acid + H2O <=> Tetrahydrofolate + 2-Dehydropantoate (R01226, EC 2.1.2.11). Catalysed by 3-methyl-2-oxobutanoate hydroxymethyltransferase: THITE_2110027.
3) 2-Dehydropantoate <=> (R)-Pantoate. Reaction R02472. No gene is listed for this step.
4) New starting compound: L-Aspartate => beta-Alanine. Reaction R00489. No gene is listed for this step.
5) (R)-Pantoate + beta-Alanine => Pantothenate. ATP + (R)-Pantoate + beta-Alanine <=> AMP + Diphosphate + Pantothenate (R02473, EC 6.3.2.1). Catalysed by pantoate--beta-alanine ligase: THITE_2116034.

## Further reactions
  3-Aminopropanal => beta-Alanine. 3-Aminopropanal + NAD+ + H2O <=> beta-Alanine + NADH + H+ (R00904, EC 1.2.1.3). Catalysed by aldehyde dehydrogenase (NAD+): THITE_2109382, THITE_2119481, THITE_2123173.
  CoA + Apo-[acyl-carrier protein] => Acyl-carrier protein + Adenosine 3',5'-bisphosphate. CoA + Apo-[acyl-carrier protein] <=> Adenosine 3',5'-bisphosphate + Acyl-carrier protein (R01625, EC 2.7.8.-). Catalysed by 4'-phosphopantetheinyl transferase: THITE_2112781.
  Pyruvate => (S)-2-Acetolactate. (S)-2-Acetolactate + CO2 <=> 2 Pyruvate (R00226, EC 2.2.1.6). Catalysed by acetolactate synthase I/II/III large subunit: THITE_2116061; acetolactate synthase I/III small subunit: THITE_2171659.
  (S)-2-Acetolactate => (R)-2,3-Dihydroxy-3-methylbutanoate. (R)-2,3-Dihydroxy-3-methylbutanoate + NADP+ <=> (S)-2-Acetolactate + NADPH + H+ (R04439, EC 1.1.1.86). Catalysed by ketol-acid reductoisomerase: THITE_2169158.
  (R)-2,3-Dihydroxy-3-methylbutanoate => 3-Methyl-2-oxobutanoic acid. (R)-2,3-Dihydroxy-3-methylbutanoate <=> 3-Methyl-2-oxobutanoic acid + H2O (R04441, EC 4.2.1.9). Catalysed by dihydroxy-acid dehydratase: THITE_122312, THITE_2108104.
  Pantetheine => Pantetheine 4'-phosphate. ATP + Pantetheine <=> ADP + Pantetheine 4'-phosphate (R02971, EC 2.7.1.33). Catalysed by type II pantothenate kinase: THITE_2076519.
  N-((R)-Pantothenoyl)-L-cysteine => (R)-4'-Phosphopantothenoyl-L-cysteine. ATP + N-((R)-Pantothenoyl)-L-cysteine <=> ADP + (R)-4'-Phosphopantothenoyl-L-cysteine (R04391, EC 2.7.1.33). Catalysed by type II pantothenate kinase: THITE_2076519.

## Modules complete in this genome
  Valine/isoleucine biosynthesis, pyruvate => valine / 2-oxobutanoate => isoleucine (M00019)
